Ligand: NDP
Organism: Bos taurus
Protein name: Norrin

Receptors in cell-cell communication lists:
FZD4: listed by ConnectomeDB2025; inferred from the human pair; PMID 15035989, 24186977
LGR4 (Leucine-rich repeat-containing G protein-coupled receptor 4): listed by ConnectomeDB2025; inferred from the human pair; PMID 23444378